Pyrimidine biosynthesis in Methylacidimicrobium AP8

Genome GCF_903064525.1 (Verrucomicrobiota); 9 of 10 orthologous groups present.

- PyrB, Asparta (COG0540; Hte carbamoyltransferase, catalytic subunit): MTHMO_RS04350 (WP_202214841.1, 327 aa)
- AllB, Dihydroorotase (COG0044; EC 3.5.2.3): MTHMO_RS01770 (WP_202213262.1, 454 aa), MTHMO_RS04355 (WP_202213692.1, 426 aa)
- PyrD, Dihydroorotate dehydrogenase (COG0167; EC 1.3.5.2): MTHMO_RS00225 (WP_202212996.1, 339 aa), MTHMO_RS00955 (WP_202213132.1, 326 aa)
- PyrE, Orotate phosphoribosyltransferase (COG0461; EC 2.4.2.10): MTHMO_RS10120 (WP_202214663.1, 181 aa)
- PyrF, Orotidine-5'-phosphate decarboxylase (COG0284; EC 4.1.1.23): MTHMO_RS08170 (WP_237394851.1, 232 aa)
- Adk, Adenylate kinase (COG0563; EC 2.7.4.3): MTHMO_RS03305 (WP_202213518.1, 191 aa)
- PyrH, Uridylate kinase (COG0528; EC 2.7.4.22): MTHMO_RS03660 (WP_202214829.1, 244 aa)
- Ndk, Nucleoside diphosphate kinase (COG0105; EC 2.7.4.6): MTHMO_RS07930 (WP_202214294.1, 389 aa)
- PyrG, CTP synthase (UTP-ammonia lyase) (COG0504; EC 6.3.4.2): MTHMO_RS04840 (WP_202213774.1, 534 aa)
Not found in this genome: PyrC (COG0418)
